A KEGG organism pathway
Organism: Bradyrhizobium arachidis (Prokaryotes > Bacteria > Alphaproteobacteria > Bradyrhizobium)
Derived from the reference map by orthology, which does not show that the pathway is active here.

[Reactions]
* Daidzin => Daidzein. Daidzin + H2O <=> Daidzein + beta-D-Glucose (R13051, EC 3.2.1.21). Catalysed by beta-glucosidase: WN72_34430, WN72_44135.
* Genistin => Genistein. Genistin + H2O <=> Genistein + beta-D-Glucose (R13052, EC 3.2.1.21). Catalysed by beta-glucosidase: WN72_34430, WN72_44135.
* Isoquercitrin => Quercetin. Isoquercitrin + H2O <=> Quercetin + beta-D-Glucose (R13065, EC 3.2.1.21). Catalysed by beta-glucosidase: WN72_34430, WN72_44135.
* Naringenin 7-O-beta-D-glucoside => Naringenin. Naringenin 7-O-beta-D-glucoside + H2O <=> Naringenin + beta-D-Glucose (R13081, EC 3.2.1.21). Catalysed by beta-glucosidase: WN72_34430, WN72_44135.

The pathway described above: Degradation of flavonoids - Bradyrhizobium arachidis
KEGG pathway barh00946
Class: Metabolism > Biosynthesis of other secondary metabolites
